Path2Models BMID000000142512: genome-scale metabolic model of Cucumis sativus
Generated automatically from KEGG and MetaCyc with the SuBliMinaL Toolbox for the Path2Models project (PMID 24180668). The file also holds 1369 placeholder transport steps without genes, one for each metabolite, which are not listed.

The model has 1392 reactions, 2680 metabolites and 1715 genes. Metabolites by compartment: intracellular 1324, extracellular 1323, biomass 33.
The model assigns no subsystems; reactions are grouped by the KEGG pathway of their KEGG reaction, so a group may be only a fragment of its pathway. Arrows are two-way because the pipeline did not curate directions.

Subsystems (reactions, genes):
- Purine metabolism: 84, 166
- Pyrimidine metabolism: 71, 125
- Fatty acid biosynthesis: 53, 48
- Arginine and proline metabolism: 47, 74
- Amino sugar and nucleotide sugar metabolism: 45, 100
- Glycolysis / Gluconeogenesis: 43, 137
- Porphyrin and chlorophyll metabolism: 43, 43
- Glycerophospholipid metabolism: 40, 71
- Carotenoid biosynthesis: 38, 27
- Steroid biosynthesis: 36, 26
- Cysteine and methionine metabolism: 35, 77
- Pyruvate metabolism: 33, 94
- Ubiquinone and other terpenoid-quinone biosynthesis: 33, 33
- Glycine, serine and threonine metabolism: 32, 62
- Alanine, aspartate and glutamate metabolism: 32, 51
- Fatty acid degradation: 31, 34
- Phenylalanine, tyrosine and tryptophan biosynthesis: 31, 51
- Terpenoid backbone biosynthesis: 30, 55
- Phenylpropanoid biosynthesis: 30, 75
- Starch and sucrose metabolism: 29, 118
- Fatty acid elongation: 29, 36
- Inositol phosphate metabolism: 28, 50
- N-Glycan biosynthesis: 28, 48
- Galactose metabolism: 26, 43
- Valine, leucine and isoleucine degradation: 26, 55
- Citrate cycle (TCA cycle): 25, 66
- Valine, leucine and isoleucine biosynthesis: 24, 17
- Aminoacyl-tRNA biosynthesis: 24, 51
- Glyoxylate and dicarboxylate metabolism: 23, 54
- Glutathione metabolism: 23, 81
- Carbon fixation in photosynthetic organisms: 22, 82
- Carbon fixation pathways in prokaryotes: 22, 87
- Reactions with no subsystem: 22, 130
- Folate biosynthesis: 22, 18
- Methane metabolism: 21, 150
- One carbon pool by folate: 21, 30
- alpha-Linolenic acid metabolism: 21, 22
- Pentose phosphate pathway: 20, 55
- Pantothenate and CoA biosynthesis: 19, 25
- Glycerolipid metabolism: 18, 46
- Nicotinate and nicotinamide metabolism: 18, 17
- Fructose and mannose metabolism: 17, 51
- Butanoate metabolism: 17, 37
- Sphingolipid metabolism: 17, 23
- Flavonoid biosynthesis: 17, 7
- Ascorbate and aldarate metabolism: 16, 32
- Lysine degradation: 16, 24
- Lysine biosynthesis: 16, 13
- Propanoate metabolism: 15, 23
- Biosynthesis of unsaturated fatty acids: 14, 41
- Tyrosine metabolism: 14, 26
- Various types of N-glycan biosynthesis: 14, 27
- Tryptophan metabolism: 13, 27
- beta-Alanine metabolism: 12, 30
- Thiamine metabolism: 12, 14
- Biotin metabolism: 12, 17
- Brassinosteroid biosynthesis: 12, 4
- Cyanoamino acid metabolism: 11, 22
- Histidine metabolism: 11, 16
- Phenylalanine metabolism: 11, 78
- Ether lipid metabolism: 10, 26
- Pentose and glucuronate interconversions: 9, 50
- Nitrogen metabolism: 9, 27
- Selenocompound metabolism: 9, 18
- Vitamin B6 metabolism: 9, 12
- Diterpenoid biosynthesis: 9, 11
- Stilbenoid, diarylheptanoid and gingerol biosynthesis: 9, 5
- Sulfur metabolism: 8, 23
- Glycosylphosphatidylinositol(GPI)-anchor biosynthesis: 8, 21
- Riboflavin metabolism: 8, 8
- Zeatin biosynthesis: 8, 19
- Arachidonic acid metabolism: 7, 14
- Cutin, suberine and wax biosynthesis: 6, 9
- Caffeine metabolism: 6, 2
- Taurine and hypotaurine metabolism: 6, 22
- Glycosaminoglycan degradation: 6, 14
- Lipopolysaccharide biosynthesis: 6, 5
- Steroid hormone biosynthesis: 6, 3
- Isoquinoline alkaloid biosynthesis: 5, 13
- Tropane, piperidine and pyridine alkaloid biosynthesis: 5, 15
- Chloroalkane and chloroalkene degradation: 5, 10
- C5-Branched dibasic acid metabolism: 4, 8
- Streptomycin biosynthesis: 4, 18
- Glycosphingolipid biosynthesis - ganglio series: 4, 5
- Lipoic acid metabolism: 4, 6
- Sesquiterpenoid and triterpenoid biosynthesis: 4, 5
- Benzoate degradation: 3, 5
- Synthesis and degradation of ketone bodies: 3, 6
- D-Glutamine and D-glutamate metabolism: 3, 12
- Glucosinolate biosynthesis: 3, 5
- Other types of O-glycan biosynthesis: 3, 4
- Linoleic acid metabolism: 3, 8
- Glycosphingolipid biosynthesis - globo series: 3, 9
- Limonene and pinene degradation: 3, 6
- Styrene degradation: 2, 4
- Chlorocyclohexane and chlorobenzene degradation: 2, 1
- Retinol metabolism: 2, 7
- Aminobenzoate degradation: 1, 2
- Insect hormone biosynthesis: 1, 2
- Biosynthesis of siderophore group nonribosomal peptides: 1, 3
- Novobiocin biosynthesis: 1, 10
- Atrazine degradation: 1, 1
- Betalain biosynthesis: 1, 2
- Caprolactam degradation: 1, 1
- Benzoxazinoid biosynthesis: 1, 3
- Tetracycline biosynthesis: 1, 7
- Aflatoxin biosynthesis: 1, 7
- Phosphonate and phosphinate metabolism: 1, 2
- Peptidoglycan biosynthesis: 1, 1
- Bisphenol degradation: 1, 1
- Fluorobenzoate degradation: 1, 1
- Butirosin and neomycin biosynthesis: 1, 8
- Biosynthesis of ansamycins: 1, 3
- Geraniol degradation: 1, 2
- Monoterpenoid biosynthesis: 1, 1

Biomass reaction BIOMASS_REACTION: glycine + L-tyrosine zwitterion + L-aspartate(1-) + L-lysinium(1+) + L-threonine zwitterion + L-isoleucine zwitterion + L-leucine zwitterion + L-valine zwitterion + L-argininium(1+) + L-asparagine zwitterion + glutamate(1-) + L-glutamine zwitterion + L-proline + L-histidine zwitterion + L-alanine zwitterion + L-serine + L-cysteine zwitterion + L-methionine zwitterion + L-phenylalanine + L-tryptophan zwitterion + AMP + GMP(3-) + CMP + UMP(2-) + dAMP + dGMP(2-) + dCMP(2-) + dTMP + glycogen + ATP => ADP + phosphate + biomass